Fatty acids biosynthesis in Cellulophaga algicola DSM 14237

Genome GCF_000186265.1 (Bacteroidota); 14 of 15 orthologous groups present.

- AccA, Acetyl-CoA carboxylase alpha subunit (COG0825; EC 6.4.1.2): CELAL_RS12655 (WP_013551303.1, 317 aa)
  hydrogencarbonate + acetyl-CoA + ATP = malonyl-CoA + ADP + phosphate + H(+)
- AccB, Biotin carboxyl carrier protein (COG0511): CELAL_RS06645 (WP_013550136.1, 160 aa)
- AccD, Acetyl-CoA carboxylase beta subunit (COG0777; EC 6.4.1.2): CELAL_RS11150 (WP_013551011.1, 292 aa)
  hydrogencarbonate + acetyl-CoA + ATP = malonyl-CoA + ADP + phosphate + H(+)
- FabD, Malonyl CoA-acyl carrier protein transacylase (COG0331; EC 2.3.1.39): CELAL_RS10450 (WP_013550877.1, 294 aa)
  holo-[ACP] + malonyl-CoA = malonyl-[ACP] + CoA
- FabH, 3-oxoacyl-[acyl-carrier-protein] synthase III (COG0332; EC 2.3.1.41;EC 2.3.1.180): CELAL_RS03580 (WP_013549552.1, 352 aa), CELAL_RS06650 (WP_013550137.1, 332 aa), CELAL_RS12010 (WP_013551178.1, 336 aa)
  a fatty acyl-[ACP] + malonyl-[ACP] + H(+) = a 3-oxoacyl-[ACP] + holo-[ACP] + CO2; malonyl-[ACP] + acetyl-CoA + H(+) = 3-oxobutanoyl-[ACP] + CO2 + CoA
- FabG, 3-oxoacyl-[acyl-carrier-protein] reductase (COG1028; EC 1.1.1.100): CELAL_RS00355 (WP_013548925.1, 244 aa), CELAL_RS03190 (WP_013549475.1, 261 aa), CELAL_RS06735 (WP_013550155.1, 249 aa), CELAL_RS08975 (WP_013550590.1, 272 aa), CELAL_RS12480 (WP_013551270.1, 263 aa), CELAL_RS12520 (WP_174260391.1, 254 aa), CELAL_RS12825 (WP_013551335.1, 242 aa), CELAL_RS13460 (WP_013551452.1, 243 aa), CELAL_RS14120 (WP_013551574.1, 269 aa), CELAL_RS15950 (WP_013551925.1, 202 aa), CELAL_RS16795 (WP_013552078.1, 230 aa), CELAL_RS17810 (WP_013552282.1, 283 aa), CELAL_RS17850 (WP_013552291.1, 256 aa), CELAL_RS19120 (WP_013552539.1, 262 aa), CELAL_RS20210 (WP_013552763.1, 518 aa), CELAL_RS20640 (WP_013552852.1, 249 aa), CELAL_RS20880 (WP_013552902.1, 254 aa)
  a (3R)-hydroxyacyl-[ACP] + NADP(+) = a 3-oxoacyl-[ACP] + NADPH + H(+)
- FabA, 3-hydroxymyristoyl/3-hydroxydecanoyl-[acyl carrier protein] dehydratase (COG0764; EC 4.2.1.59): CELAL_RS19125 (WP_013552540.1, 158 aa), CELAL_RS20665 (WP_013552857.1, 463 aa)
  a (3R)-hydroxyacyl-[ACP] = a (2E)-enoyl-[ACP] + H2O
- FabI, Enoyl-[acyl-carrier-protein] reductase (COG0623; EC 1.3.1.9): CELAL_RS21140 (WP_013552948.1, 270 aa)
  a 2,3-saturated acyl-[ACP] + NAD(+) = a (2E)-enoyl-[ACP] + NADH + H(+)
- FabB, 3-oxoacyl-[acyl-carrier-protein] synthase (COG0304; EC 2.3.1.41): CELAL_RS05460 (WP_013549912.1, 400 aa), CELAL_RS06340 (WP_013550078.1, 416 aa), CELAL_RS15010 (WP_013551740.1, 415 aa), CELAL_RS19130 (WP_013552541.1, 424 aa)
  a fatty acyl-[ACP] + malonyl-[ACP] + H(+) = a 3-oxoacyl-[ACP] + holo-[ACP] + CO2
- PaaJ, Acetyl-CoA acetyltransferase (COG0183; EC 2.3.1.9): CELAL_RS00545 (WP_013548961.1, 396 aa), CELAL_RS14660 (WP_013551674.1, 391 aa)
  2 acetyl-CoA = acetoacetyl-CoA + CoA
- FadB, 3-hydroxyacyl-CoA dehydrogenase (COG1250; EC 1.1.1.35): CELAL_RS00540 (WP_041557352.1, 801 aa), CELAL_RS21070 (WP_013552937.1, 296 aa)
  a (3S)-3-hydroxyacyl-CoA + NAD(+) = a 3-oxoacyl-CoA + NADH + H(+)
- CaiD, Enoyl-CoA hydratase/carnithine racemase (COG1024; EC 4.2.1.17;EC 4.2.1.149): CELAL_RS00540 (WP_041557352.1, 801 aa), CELAL_RS06485 (WP_013550104.1, 255 aa), CELAL_RS08515 (WP_013550497.1, 258 aa)
  (1) a 4-saturated-(3S)-3-hydroxyacyl-CoA = a (3E)-enoyl-CoA + H2O. (2) a (3S)-3-hydroxyacyl-CoA = a (2E)-enoyl-CoA + H2O; (R)-carnitinyl-CoA = crotonobetainyl-CoA + H2O
- CaiA, Acyl-CoA dehydrogenase (COG1960; EC 1.3.99.-): CELAL_RS00550 (WP_013548962.1, 599 aa), CELAL_RS03785 (WP_013549592.1, 380 aa), CELAL_RS09470 (WP_013550689.1, 392 aa), CELAL_RS10255 (WP_041557690.1, 754 aa), CELAL_RS11745 (WP_013551132.1, 389 aa)
- AcpP, Acyl carrier protein (COG0236): CELAL_RS19135 (WP_013552542.1, 84 aa)
Not found in this genome: AccC (COG0439)
